Organism: Desulfofustis glycolicus DSM 9705. Proteins placed by automatic annotation (unreviewed entries).

Member: D-alanine--D-alanine ligase (EC 6.3.2.4). Genes: ddl (SAMN02745124_02825, A0A1M5X6R5)
  2 D-alanine + ATP = D-alanyl-D-alanine + ADP + phosphate + H(+) [RHEA:11224]
Member: UDP-N-acetylmuramate dehydrogenase (EC 1.3.1.98). Genes: murB (SAMN02745124_03416, A0A1M5XWZ0), murB (SAMN02745124_04246, A0A1M5YNN5)
  UDP-N-acetyl-alpha-D-muramate + NADP(+) = UDP-N-acetyl-3-O-(1-carboxyvinyl)-alpha-D-glucosamine + NADPH + H(+) [RHEA:12248]
Member: UDP-N-acetylmuramoyl-L-alanine--D-glutamate ligase (EC 6.3.2.9). Genes: murD (SAMN02745124_03413, A0A1M5XWK1)
  UDP-N-acetyl-alpha-D-muramoyl-L-alanine + D-glutamate + ATP = UDP-N-acetyl-alpha-D-muramoyl-L-alanyl-D-glutamate + ADP + phosphate + H(+) [RHEA:16429]
Member: UDP-N-acetylglucosamine 1-carboxyvinyltransferase (EC 2.5.1.7). Genes: murA (SAMN02745124_02099, A0A1M5W677)
  phosphoenolpyruvate + UDP-N-acetyl-alpha-D-glucosamine = UDP-N-acetyl-3-O-(1-carboxyvinyl)-alpha-D-glucosamine + phosphate [RHEA:18681]
Member: UDP-N-acetylmuramate--L-alanine ligase (EC 6.3.2.8). Genes: murC (SAMN02745124_03415, A0A1M5XWM7)
  UDP-N-acetyl-alpha-D-muramate + L-alanine + ATP = UDP-N-acetyl-alpha-D-muramoyl-L-alanine + ADP + phosphate + H(+) [RHEA:23372]
Member: UDP-N-acetylmuramoyl-L-alanyl-D-glutamate--2,6-diaminopimelate ligase (EC 6.3.2.13); UDP-N-acetylmuramoyl-tripeptide--D-alanyl-D-alanine ligase (EC 6.3.2.10). Genes: murE (SAMN02745124_03411, A0A1M5XY54)
  UDP-N-acetyl-alpha-D-muramoyl-L-alanyl-D-glutamate + meso-2,6-diaminopimelate + ATP = UDP-N-acetyl-alpha-D-muramoyl-L-alanyl-gamma-D-glutamyl-meso-2,6-diaminopimelate + ADP + phosphate + H(+) [RHEA:23676]
  D-alanyl-D-alanine + UDP-N-acetyl-alpha-D-muramoyl-L-alanyl-gamma-D-glutamyl-meso-2,6-diaminopimelate + ATP = UDP-N-acetyl-alpha-D-muramoyl-L-alanyl-gamma-D-glutamyl-meso-2,6-diaminopimeloyl-D-alanyl-D-alanine + ADP + phosphate + H(+) [RHEA:28374]
Member: peptidoglycan glycosyltransferase (EC 2.4.99.28). Genes: SAMN02745124_00291 (A0A1M5SF41), SAMN02745124_00568 (A0A1M5T2J5), rodA (SAMN02745124_02036, A0A1M5W1T3)
  [GlcNAc-(1->4)-Mur2Ac(oyl-L-Ala-gamma-D-Glu-L-Lys-D-Ala-D-Ala)](n)-di-trans,octa-cis-undecaprenyl diphosphate + beta-D-GlcNAc-(1->4)-Mur2Ac(oyl-L-Ala-gamma-D-Glu-L-Lys-D-Ala-D-Ala)-di-trans,octa-cis-undecaprenyl diphosphate = [GlcNAc-(1->4)-Mur2Ac(oyl-L-Ala-gamma-D-Glu-L-Lys-D-Ala-D-Ala)](n+1)-di-trans,octa-cis-undecaprenyl diphosphate + di-trans,octa-cis-undecaprenyl diphosphate + H(+) [RHEA:23708]
Member: phospho-N-acetylmuramoyl-pentapeptide-transferase (EC 2.7.8.13). Genes: mraY (SAMN02745124_03412, A0A1M5XXC2)
  UDP-N-acetyl-alpha-D-muramoyl-L-alanyl-gamma-D-glutamyl-meso-2,6-diaminopimeloyl-D-alanyl-D-alanine + di-trans,octa-cis-undecaprenyl phosphate = di-trans,octa-cis-undecaprenyl diphospho-N-acetyl-alpha-D-muramoyl-L-alanyl-D-glutamyl-meso-2,6-diaminopimeloyl-D-alanyl-D-alanine + UMP [RHEA:28386]
Member: undecaprenyldiphospho-muramoylpentapeptide beta-N-acetylglucosaminyltransferase (EC 2.4.1.227). Genes: murG (SAMN02745124_03414, A0A1M5XXE5)
  di-trans,octa-cis-undecaprenyl diphospho-N-acetyl-alpha-D-muramoyl-L-alanyl-D-glutamyl-meso-2,6-diaminopimeloyl-D-alanyl-D-alanine + UDP-N-acetyl-alpha-D-glucosamine = di-trans,octa-cis-undecaprenyl diphospho-[N-acetyl-alpha-D-glucosaminyl-(1->4)]-N-acetyl-alpha-D-muramoyl-L-alanyl-D-glutamyl-meso-2,6-diaminopimeloyl-D-alanyl-D-alanine + UDP + H(+) [RHEA:31227]
Other members. Genes: murJ (SAMN02745124_01009, A0A1M5U4Y5), SAMN02745124_01531 (A0A1M5V7K1)

Pathway: peptidoglycan biosynthesis (cell wall biogenesis) in Desulfofustis glycolicus DSM 9705.
